4-amino-4-deoxy-alpha-L-arabinose undecaprenyl phosphate biosynthesis in Aeromonas salmonicida subsp. pectinolytica 34mel

Class: Glycolipid biosynthesis. Proteins placed by automatic annotation (unreviewed entries).

Sub-pathway: 4-amino-4-deoxy-alpha-L-arabinose undecaprenyl phosphate from UDP-4-deoxy-4-formamido-beta-L-arabinose and undecaprenyl phosphate
Step 1 of 2: undecaprenyl-phosphate 4-deoxy-4-formamido-L-arabinose transferase (EC 2.4.2.53). Genes: arnC (Asalp_11640, T0R394)
  UDP-4-deoxy-4-formamido-beta-L-arabinose + di-trans,octa-cis-undecaprenyl phosphate = 4-deoxy-4-formamido-alpha-L-arabinopyranosyl di-trans,octa-cis-undecaprenyl phosphate + UDP [RHEA:27722]
Step 2 of 2: 4-deoxy-4-formamido-L-arabinose-phosphoundecaprenol deformylase (EC 3.5.1.n3). Genes: arnD (Asalp_11620, T0PF87)
  4-deoxy-4-formamido-alpha-L-arabinopyranosyl di-trans,octa-cis-undecaprenyl phosphate + H2O = 4-amino-4-deoxy-alpha-L-arabinopyranosyl di-trans,octa-cis-undecaprenyl phosphate + formate [RHEA:27734]
